A KEGG organism pathway
Organism: Microaceticoccus formicicus (Prokaryotes > Bacteria > other Bacillota > Microaceticoccus)
Derived from the reference map by orthology, which does not show that the pathway is active here.
Only part of this genome's gene assignments is listed here.

## Genes
* rpoD (VZL98_07155): RNA polymerase primary sigma factor [K03086]
* rpoN (VZL98_08610): RNA polymerase sigma-54 factor [K03092]

The pathway described above: Flagellar assembly - Microaceticoccus formicicus
KEGG pathway mfom02040
Class: Cellular Processes > Cell motility
